# Protein homeostasis > ubiquitin-proteasome system > ubiquitin-fold protein deconjugation > UFM deconjugation

Organism: Lactuca sativa
Source: MapMan bin assignment (PLAZA 5.0)

Protein homeostasis > ubiquitin-proteasome system > ubiquitin-fold protein deconjugation > UFM deconjugation > UFM1-specific protease (1):
Lsat_1_v5_gn_5_13060

Identifier: 19.2.3.4
Parent bin: Protein homeostasis > ubiquitin-proteasome system > ubiquitin-fold protein deconjugation
Child terms with annotated genes: Protein homeostasis > ubiquitin-proteasome system > ubiquitin-fold protein deconjugation > UFM deconjugation > UFM1-specific protease (1)
